One subsystem of EMBL GEMs Paracoccus aminophilus JCM 7686, a genome-scale metabolic model of Paracoccus aminophilus JCM 7686: 62 reactions and 95 genes.
The model file names no subsystems; reactions are grouped by the subsystem or pathway that their identifiers have in BiGG, VMH, KEGG or MetaCyc, so a group may be only a fragment of its pathway.

1. 2 Phosphoglycolate transport inout via proton symport
   H+ [extracellular space] + 2-Phosphoglycolate [extracellular space] ⇌ 2-Phosphoglycolate [cytosol] + H+ [cytosol]

2. 3  AMP transport inout via proton symport
   3'-AMP [extracellular space] + H+ [extracellular space] ⇌ H+ [cytosol] + 3'-AMP [cytosol]

3. 3  CMP transport in via proton symport
   3'-cmp [extracellular space] + H+ [extracellular space] ⇌ H+ [cytosol] + 3'-cmp [cytosol]

4. Guanosine 3  phsophate transport inout via proton symport
   3'-GMP [extracellular space] + H+ [extracellular space] ⇌ H+ [cytosol] + 3'-GMP [cytosol]

5. 3  UMP transport in via proton symport
   3'-UMP [extracellular space] + H+ [extracellular space] ⇌ H+ [cytosol] + 3'-UMP [cytosol]

6. Butanesulfonate transport via ABC system
   ATP [cytosol] + H2O [cytosol] + Butanesulfonate [extracellular space] → ADP [cytosol] + H+ [cytosol] + Phosphate [cytosol] + Butanesulfonate [cytosol]
   Genes: WP_020950046.1 and WP_020953134.1 and WP_051201625.1

7. Cadmium transport out via ABC system, EC 3.6.3.46
   ATP [cytosol] + Cadmium [cytosol] + H2O [cytosol] → ADP [cytosol] + H+ [cytosol] + Phosphate [cytosol] + Cadmium [extracellular space]
   Genes: WP_020952703.1

8. Choline transport via ABC system
   ATP [cytosol] + H2O [cytosol] + Choline [extracellular space] → ADP [cytosol] + Choline [cytosol] + H+ [cytosol] + Phosphate [cytosol]
   Genes: WP_020950491.1 and WP_020952296.1 and WP_020952298.1 and WP_041528145.1

9. Citrate transport in via Ni complex
   Citrate [extracellular space] + H+ [extracellular space] + Nickel [extracellular space] → Citrate [cytosol] + H+ [cytosol] + Nickel [cytosol]

10. Chromate transport out via proton antiport
   H+ [extracellular space] + Chromate [cytosol] → H+ [cytosol] + Chromate [extracellular space]

11. Copper export via ATPase, EC 3.6.3.4
   ATP [cytosol] + Cu2+ [cytosol] + H2O [cytosol] → ADP [cytosol] + H+ [cytosol] + Phosphate [cytosol] + Cu2+ [extracellular space]
   Genes: WP_020951366.1

12. Diacetyl transport out via proton antiport
   H+ [extracellular space] + Diacetyl [cytosol] → H+ [cytosol] + Diacetyl [extracellular space]

13. Dipeptide transport via ABC system  cgly
   ATP [cytosol] + H2O [cytosol] + Cys-Gly [extracellular space] → ADP [cytosol] + Cys-Gly [cytosol] + H+ [cytosol] + Phosphate [cytosol]
   Genes: WP_020948972.1 and WP_020952747.1 and WP_020952748.1 and WP_084621071.1

14. Ethanolamine transport inout via proton symport
   Ethanolamine [extracellular space] + H+ [extracellular space] → Ethanolamine [cytosol] + H+ [cytosol]
   Genes: WP_020949052.1 or WP_020953213.1

15. Ethanesulfonate transport via ABC system
   ATP [cytosol] + H2O [cytosol] + Ethanesulfonate [extracellular space] → ADP [cytosol] + H+ [cytosol] + Phosphate [cytosol] + Ethanesulfonate [cytosol]
   Genes: WP_020950046.1 and WP_020953134.1 and WP_051201625.1

16. Iron (III) transport via ABC system, EC 3.6.3.30
   ATP [cytosol] + H2O [cytosol] + Fe3+ [extracellular space] → ADP [cytosol] + Fe3+ [cytosol] + H+ [cytosol] + Phosphate [cytosol]
   Genes: (WP_020949738.1 and WP_020951909.1 and WP_020952301.1) or (WP_020949738.1 and WP_020952301.1 and WP_020953218.1) or (WP_020949738.1 and WP_020952301.1 and WP_084621245.1)

17. Ferric iron uptake, plasma membrane
   Fe3+ [extracellular space] → Fe3+ [cytosol]
   Genes: WP_020949729.1 and WP_020949730.1 and WP_020949732.1

18. D-fructose transport via PEP:Pyr PTS
   Phosphoenolpyruvate [cytosol] + D-Fructose [extracellular space] → D-Fructose 1-phosphate [cytosol] + Pyruvate [cytosol]
   Genes: WP_020951680.1

19. D-galactonate transport via proton symport, reversible
   D-Galactonate [extracellular space] + H+ [extracellular space] ⇌ D-Galactonate [cytosol] + H+ [cytosol]
   Genes: WP_084621206.1

20. D-glucose transport via ABC system, EC 3.6.3.17
   ATP [cytosol] + H2O [cytosol] + D-Glucose [extracellular space] → ADP [cytosol] + D-Glucose [cytosol] + H+ [cytosol] + Phosphate [cytosol]
   Genes: WP_020951455.1 and WP_020952316.1 and WP_020952317.1

21. D-gluconate transport via proton symport, reversible
   D-Gluconate [extracellular space] + H+ [extracellular space] ⇌ D-Gluconate [cytosol] + H+ [cytosol]

22. L-glutamine transport via ABC system, EC 3.6.3.21
   ATP [cytosol] + H2O [cytosol] + L-Glutamine [extracellular space] → ADP [cytosol] + L-Glutamine [cytosol] + H+ [cytosol] + Phosphate [cytosol]
   Genes: WP_020949943.1 and WP_020949944.1 and WP_020949945.1

23. L-glutamate transport via ABC system, EC 3.6.3.21
   ATP [cytosol] + H2O [cytosol] + L-Glutamate [extracellular space] → ADP [cytosol] + L-Glutamate [cytosol] + H+ [cytosol] + Phosphate [cytosol]
   Genes: WP_020950172.1 and WP_041528223.1

24. Glycine transport via ABC system
   ATP [cytosol] + H2O [cytosol] + Glycine [periplasm] → ADP [cytosol] + Glycine [cytosol] + H+ [cytosol] + Phosphate [cytosol]
   Genes: WP_020951847.1 and WP_020951848.1 and WP_020952805.1 and WP_020952806.1

25. Glycine betaine transport via ABC system
   ATP [cytosol] + H2O [cytosol] + Glycine betaine [extracellular space] → ADP [cytosol] + Glycine betaine [cytosol] + H+ [cytosol] + Phosphate [cytosol]
   Genes: (WP_020948907.1 and WP_020948933.1 and WP_020948934.1) or (WP_020950491.1 and WP_020952296.1 and WP_020952298.1 and WP_041528145.1)

26. Glycine betaine transport via proton symport, reversible
   Glycine betaine [extracellular space] + H+ [extracellular space] ⇌ Glycine betaine [cytosol] + H+ [cytosol]

27. Sn-Glycerol 3-phosphate transport via ABC system, EC 3.6.3.20
   ATP [cytosol] + H2O [cytosol] + Glycerol 3-phosphate [extracellular space] → ADP [cytosol] + Glycerol 3-phosphate [cytosol] + H+ [cytosol] + Phosphate [cytosol]
   Genes: (WP_020950204.1 and WP_020951451.1 and WP_041527378.1) or (WP_020950218.1 and WP_020950220.1 and WP_020950221.1 and WP_084621043.1)

28. Hexanesulfonate transport via ABC system
   ATP [cytosol] + H2O [cytosol] + Hexanesulfonate [extracellular space] → ADP [cytosol] + H+ [cytosol] + Phosphate [cytosol] + Hexanesulfonate [cytosol]
   Genes: WP_020950046.1 and WP_020953134.1 and WP_051201625.1

29. Mercury transport
   Hg2+ [extracellular space] ⇌ Hg2+ [cytosol]

30. L-histidine transport via ABC system, EC 3.6.3.21
   ATP [cytosol] + H2O [cytosol] + L-Histidine [extracellular space] → ADP [cytosol] + H+ [cytosol] + L-Histidine [cytosol] + Phosphate [cytosol]
   Genes: WP_020950694.1 and WP_020951407.1 and WP_020951408.1 and WP_020952876.1

31. Inositol transport in via proton symport
   H+ [extracellular space] + Myo-Inositol [extracellular space] ⇌ H+ [cytosol] + Myo-Inositol [cytosol]

32. Isethionate transport via ABC system
   ATP [cytosol] + H2O [cytosol] + Isethionate [extracellular space] → ADP [cytosol] + H+ [cytosol] + Phosphate [cytosol] + Isethionate [cytosol]
   Genes: WP_020950046.1 and WP_020953134.1 and WP_051201625.1

33. Potassium ABC transporter, EC 3.6.3.12
   ATP [cytosol] + H2O [cytosol] + Potassium [extracellular space] → ADP [cytosol] + H+ [cytosol] + Potassium [cytosol] + Phosphate [cytosol]
   Genes: WP_020952508.1 and WP_020952509.1 and WP_020952510.1

34. L-leucine transport via ABC system
   ATP [cytosol] + H2O [cytosol] + L-Leucine [extracellular space] → ADP [cytosol] + H+ [cytosol] + L-Leucine [cytosol] + Phosphate [cytosol]
   Genes: WP_020949883.1 and WP_020949884.1 and WP_020950792.1 and WP_020952208.1 and WP_020953117.1

35. L lysine transport out via proton antiport reversible
   L-Lysine [cytosol] + H+ [extracellular space] → H+ [cytosol] + L-Lysine [extracellular space]
   Genes: WP_020952280.1

36. MALTHPabc
   ATP [cytosol] + H2O [cytosol] + Maltoheptaose [extracellular space] → ADP [cytosol] + H+ [cytosol] + Maltoheptaose [cytosol] + Phosphate [cytosol]
   Genes: WP_020951455.1 and WP_020952316.1 and WP_020952317.1

37. L-methionine transport via ABC system
   ATP [cytosol] + H2O [cytosol] + L-Methionine [extracellular space] → ADP [cytosol] + H+ [cytosol] + L-Methionine [cytosol] + Phosphate [cytosol]
   Genes: WP_020949677.1 and WP_020949678.1 and WP_020949679.1

38. Magnesium transport in/out via permease (no H+)
   Magnesium [extracellular space] → Magnesium [cytosol]
   Genes: WP_041527188.1

39. Manganese transport via ABC system, EC 3.6.3.35
   ATP [cytosol] + H2O [cytosol] + Mn2+ [extracellular space] → ADP [cytosol] + H+ [cytosol] + Mn2+ [cytosol] + Phosphate [cytosol]
   Genes: WP_020952446.1

40. Methanesulfonate transport via ABC system
   ATP [cytosol] + H2O [cytosol] + Methanesulfonate [extracellular space] → ADP [cytosol] + H+ [cytosol] + Methanesulfonate [cytosol] + Phosphate [cytosol]
   Genes: WP_020950046.1 and WP_020953134.1 and WP_051201625.1

41. NADH: quinone oxidoreductas, NQR-type
   4 H+ [cytosol] + Sodium [cytosol] + NADH [cytosol] + Ubiquinone-8 [cytosol] → NAD+ [cytosol] + Ubiquinol-8 [cytosol] + 3 H+ [periplasm] + Sodium [periplasm]
   Genes: WP_020952705.1 and WP_020952706.1 and WP_020952707.1 and WP_020952719.1 and WP_020952720.1 and WP_051201764.1

42. Nitrite transport out via proton antiport
   Nitrite [cytosol] + H+ [extracellular space] → H+ [cytosol] + Nitrite [extracellular space]

43. O-antigen unit (O5) translocase
   H+ [periplasm] + Undecaprenyl diphosphate galactose-rhamnose-mannose-abequose-acetyl [cytosol] → H+ [cytosol] + Undecaprenyl diphosphate galactose-rhamnose-mannose-abequose-acetyl [periplasm]

44. O-antigen unit (O5) translocase
   Undecaprenyl diphosphate galactose-rhamnose-mannose-abequose-acetyl [periplasm] → Undecaprenyl diphosphate galactose-rhamnose-mannose-abequose-acetyl [extracellular space]

45. Pdima translocase
   Phthiocerol dimycocerosate A (Mtb) [cytosol] → Phthiocerol dimycocerosate A (Mtb) [extracellular space]

46. Phosphate transport via ABC system, EC 3.6.3.27
   ATP [cytosol] + H2O [cytosol] + Phosphate [extracellular space] → ADP [cytosol] + H+ [cytosol] + 2 Phosphate [cytosol]
   Genes: WP_020949656.1

47. Phosphate transport in/out via three Na+ symporter
   3 Sodium [extracellular space] + Phosphate [extracellular space] → 3 Sodium [cytosol] + Phosphate [cytosol]
   Genes: WP_020948923.1

48. L-proline transport via ABC system
   ATP [cytosol] + H2O [cytosol] + L-Proline [extracellular space] → ADP [cytosol] + H+ [cytosol] + Phosphate [cytosol] + L-Proline [cytosol]
   Genes: WP_020948907.1 and WP_020948933.1 and WP_020948934.1

49. D-ribose transport via ABC system, EC 3.6.3.17
   ATP [cytosol] + H2O [cytosol] + D-Ribose [extracellular space] → ADP [cytosol] + H+ [cytosol] + Phosphate [cytosol] + D-Ribose [cytosol]
   Genes: (WP_020951455.1 and WP_020952316.1 and WP_020952317.1) or (WP_020951791.1 and WP_020951792.1 and WP_020951794.1 and WP_041527416.1)

50. SKMt2
   H+ [extracellular space] + Shikimate [extracellular space] ⇌ H+ [cytosol] + Shikimate [cytosol]
   Genes: WP_051201629.1

51. Sulfate transport in via proton symport
   H+ [extracellular space] + Sulfate [extracellular space] → H+ [cytosol] + Sulfate [cytosol]
   Genes: WP_020950238.1

52. Sulfur diffusion
   Sulfur [extracellular space] ⇌ Sulfur [cytosol]
   Genes: none (spontaneous)

53. Sulfoacetate transport via ABC system
   ATP [cytosol] + H2O [cytosol] + Sulfoacetate [extracellular space] → ADP [cytosol] + H+ [cytosol] + Phosphate [cytosol] + Sulfoacetate [cytosol]
   Genes: WP_020950046.1 and WP_020953134.1 and WP_051201625.1

54. Sulfate transport via ABC system, EC 3.6.3.25
   ATP [cytosol] + H2O [cytosol] + Sulfate [extracellular space] → ADP [cytosol] + H+ [cytosol] + Phosphate [cytosol] + Sulfate [cytosol]
   Genes: WP_020952691.1 or (WP_020949946.1 and WP_020949947.1 and WP_020949948.1 and WP_020949949.1)

55. Taurine transport via ABC system, EC 3.6.3.36
   ATP [cytosol] + H2O [cytosol] + Taurine [extracellular space] → ADP [cytosol] + H+ [cytosol] + Phosphate [cytosol] + Taurine [cytosol]
   Genes: (WP_020950046.1 and WP_020953134.1 and WP_051201625.1) or (WP_020952539.1 and WP_020952541.1 and WP_020952983.1)

56. Trehalose  transport via ABC system
   ATP [cytosol] + H2O [cytosol] + Trehalose [extracellular space] → ADP [cytosol] + H+ [cytosol] + Phosphate [cytosol] + Trehalose [cytosol]
   Genes: WP_020951455.1 and WP_020952316.1 and WP_020952317.1

57. Thiosulfate transport via ABC system, EC 3.6.3.25
   ATP [cytosol] + H2O [cytosol] + Thiosulfate [extracellular space] → ADP [cytosol] + H+ [cytosol] + Phosphate [cytosol] + Thiosulfate [cytosol]
   Genes: WP_020952691.1 or (WP_020949946.1 and WP_020949947.1 and WP_020949948.1 and WP_020949949.1) or (WP_020949946.1 and WP_020949947.1 and WP_020949949.1 and WP_041527586.1)

58. Uracil transport in via proton symport
   H+ [extracellular space] + Uracil [extracellular space] → H+ [cytosol] + Uracil [cytosol]
   Genes: WP_020951438.1

59. Urate permease
   H+ [extracellular space] + Urate [extracellular space] ⇌ H+ [cytosol] + Urate [cytosol]
   Genes: WP_020950390.1 or WP_020952248.1

60. Xanthine transport in via proton symport
   H+ [extracellular space] + Xanthine [extracellular space] → H+ [cytosol] + Xanthine [cytosol]
   Genes: WP_020950390.1 or WP_020952248.1 or WP_041527179.1

61. D-xylose transport via ABC system
   ATP [cytosol] + H2O [cytosol] + D-Xylose [extracellular space] → ADP [cytosol] + H+ [cytosol] + Phosphate [cytosol] + D-Xylose [cytosol]
   Genes: (WP_020951455.1 and WP_020952316.1 and WP_020952317.1) or (WP_020951975.1 and WP_020951976.1 and WP_020951977.1)

62. Zinc transport via ABC system, EC 3.6.3.5
   ATP [cytosol] + H2O [cytosol] + Zinc [extracellular space] → ADP [cytosol] + H+ [cytosol] + Phosphate [cytosol] + Zinc [cytosol]
   Genes: WP_020952446.1

Genes: WP_020950046.1, WP_020953134.1, WP_051201625.1, WP_020952703.1, WP_020950491.1, WP_020952296.1, WP_020952298.1, WP_041528145.1, WP_020951366.1, WP_020948972.1, WP_020952747.1, WP_020952748.1, WP_084621071.1, WP_020949052.1, WP_020953213.1, WP_020949738.1, WP_020951909.1, WP_020952301.1, WP_020953218.1, WP_084621245.1, WP_020949729.1, WP_020949730.1, WP_020949732.1, WP_020951680.1, WP_084621206.1, WP_020951455.1, WP_020952316.1, WP_020952317.1, WP_020949943.1, WP_020949944.1, WP_020949945.1, WP_020950172.1, WP_041528223.1, WP_020951847.1, WP_020951848.1, WP_020952805.1, WP_020952806.1, WP_020948907.1, WP_020948933.1, WP_020948934.1, WP_020950204.1, WP_020951451.1, WP_041527378.1, WP_020950218.1, WP_020950220.1, WP_020950221.1, WP_084621043.1, WP_020950694.1, WP_020951407.1, WP_020951408.1, WP_020952876.1, WP_020952508.1, WP_020952509.1, WP_020952510.1, WP_020949883.1, WP_020949884.1, WP_020950792.1, WP_020952208.1, WP_020953117.1, WP_020952280.1, WP_020949677.1, WP_020949678.1, WP_020949679.1, WP_041527188.1, WP_020952446.1, WP_020952705.1, WP_020952706.1, WP_020952707.1, WP_020952719.1, WP_020952720.1, WP_051201764.1, WP_020949656.1, WP_020948923.1, WP_020951791.1, WP_020951792.1, WP_020951794.1, WP_041527416.1, WP_051201629.1, WP_020950238.1, WP_020952691.1, WP_020949946.1, WP_020949947.1, WP_020949948.1, WP_020949949.1, WP_020952539.1, WP_020952541.1, WP_020952983.1, WP_041527586.1, WP_020951438.1, WP_020950390.1, WP_020952248.1, WP_041527179.1, WP_020951975.1, WP_020951976.1, WP_020951977.1

Subsystem: Transport